Terpenoid backbone biosynthesis - Rothia amarae
KEGG pathway rama00900
Organism: Rothia amarae (Prokaryotes > Bacteria > Actinomycetota > Rothia)
Genes are placed on KEGG's reference pathway by orthology. The organism may not use every step.
Only part of this genome's gene assignments is listed here.
Class: Metabolism > Metabolism of terpenoids and polyketides

## Reactions
- 2-C-Methyl-D-erythritol 2,4-cyclodiphosphate => 1-Hydroxy-2-methyl-2-butenyl 4-diphosphate. 2-C-Methyl-D-erythritol 2,4-cyclodiphosphate + 2 Reduced ferredoxin <=> 1-Hydroxy-2-methyl-2-butenyl 4-diphosphate + H2O + 2 Oxidized ferredoxin (R08689, EC 1.17.7.1). Catalysed by (E)-4-hydroxy-3-methylbut-2-enyl-diphosphate synthase: ispG (IDM48_08100).
- 2-C-Methyl-D-erythritol 2,4-cyclodiphosphate => 1-Hydroxy-2-methyl-2-butenyl 4-diphosphate. 1-Hydroxy-2-methyl-2-butenyl 4-diphosphate + H2O + Oxidized flavodoxin <=> 2-C-Methyl-D-erythritol 2,4-cyclodiphosphate + Reduced flavodoxin (R10859, EC 1.17.7.3). Catalysed by (E)-4-hydroxy-3-methylbut-2-enyl-diphosphate synthase: ispG.
- Geranyl diphosphate + Isopentenyl diphosphate => 2-cis,6-trans-Farnesyl diphosphate. Geranyl diphosphate + Isopentenyl diphosphate <=> 2-cis,6-trans-Farnesyl diphosphate + Diphosphate (R08528, EC 2.5.1.68). Catalysed by short-chain Z-isoprenyl diphosphate synthase: IDM48_08925.
